Organism: Halodesulfovibrio spirochaetisodalis. Proteins placed by automatic annotation (unreviewed entries).

Sub-pathway: menaquinol from 1,4-dihydroxy-2-naphthoate
Step 2 of 2: demethylmenaquinone methyltransferase (EC 2.1.1.163). Genes: menG (SP90_05815, A0A1B7XGC9)
  a 2-demethylmenaquinol + S-adenosyl-L-methionine = a menaquinol + S-adenosyl-L-homocysteine + H(+) [RHEA:42640]

Not placed at a step:
Member: futalosine hydrolase (EC 3.2.2.26). Genes: mqnB (SP90_05800, A0A1B7XGB8)
  futalosine + H2O = dehypoxanthine futalosine + hypoxanthine [RHEA:25904]
Member: aminodeoxyfutalosine synthase (EC 2.5.1.120). Genes: mqnE (SP90_11790, A0A1B7XB52)
  3-[(1-carboxyvinyl)-oxy]benzoate + S-adenosyl-L-methionine + H2O = 6-amino-6-deoxyfutalosine + hydrogencarbonate + L-methionine + H(+) [RHEA:33075]
Member: cyclic dehypoxanthinyl futalosine synthase (EC 1.21.98.1). Genes: mqnC (SP90_11795, A0A1B7XB57)
  dehypoxanthine futalosine + S-adenosyl-L-methionine = cyclic dehypoxanthinylfutalosinate + 5'-deoxyadenosine + L-methionine + H(+) [RHEA:33083]
Member: 5,8-dihydroxy-2-naphthoate synthase (EC 4.1.99.29). Genes: mqnD (SP90_11785, A0A1B7XB35)
  cyclic dehypoxanthinylfutalosinate = 1,4-dihydroxy-6-naphthoate + dihydroxyacetone [RHEA:33087]
Member: chorismate dehydratase (EC 4.2.1.151). Genes: mqnA (SP90_11800, A0A1B7XB17)
  chorismate = 3-[(1-carboxyvinyl)-oxy]benzoate + H2O [RHEA:40051]

Pathway: menaquinone biosynthesis (quinol/quinone metabolism) in Halodesulfovibrio spirochaetisodalis.
